One subsystem of EMBL GEMs Asticcacaulis biprosthecum C19, a genome-scale metabolic model of Asticcacaulis biprosthecum C19: 27 reactions and 13 genes.
The model file names no subsystems; reactions are grouped by the subsystem or pathway that their identifiers have in BiGG, VMH, KEGG or MetaCyc, so a group may be only a fragment of its pathway.

1. D alanine D alanine dipeptidase, EC 3.4.13.22
   D-Alanyl-D-alanine + H2O → 2 D-Alanine  (periplasm)

2. Murein D,D-endopeptidase (murein4px4px4p) (periplasm)
   H2O + Three disacharide linked murein units (tetrapeptide crosslinked tetrapeptide (A2pm->D-ala) & tetrapeptide corsslinked tetrapeptide (A2pm->D-ala)) (middle of chain) → Three disacharide linked murein units (tetrapeptide crosslinked tetrapeptide (A2pm->D-ala), one uncrosslinked tetrapaptide) (middle of chain)  (periplasm)

3. Murein lytic transglycosylase (murein4px4p4p) (periplasm)
   Three disacharide linked murein units (tetrapeptide crosslinked tetrapeptide (A2pm->D-ala), one uncrosslinked tetrapaptide) (middle of chain) → N-Acetyl-D-glucosamine(anhydrous)N-Acetylmuramyl-tetrapeptide + Two disacharide linked murein units, tetrapeptide corsslinked tetrapeptide (A2pm->D-ala) (middle of chain)  (periplasm)
   Genes: WP_006274064.1 or WP_006274567.1

4. N-Acetyl-D-glucosamine(anhydrous)N-Acetylmuramyl-tetrapeptide amidase (periplasm)
   N-Acetyl-D-glucosamine(anhydrous)N-Acetylmuramyl-tetrapeptide + H2O → L-alanine-D-glutamate-meso-2,6-diaminoheptanedioate-D-alanine + N-Acetyl-D-glucosamine(anhydrous)N-Acetylmuramic acid  (periplasm)
   Genes: WP_006274196.1

5. Tetrapeptide (LalaDgluMdapDala) transport via ABC system (periplasm)
   ATP [cytosol] + H2O [cytosol] + L-alanine-D-glutamate-meso-2,6-diaminoheptanedioate-D-alanine [periplasm] → L-alanine-D-glutamate-meso-2,6-diaminoheptanedioate-D-alanine [cytosol] + ADP [cytosol] + H+ [cytosol] + Phosphate [cytosol]

6. Tetrapeptide L,D-carboxypeptidase
   L-alanine-D-glutamate-meso-2,6-diaminoheptanedioate-D-alanine + H2O → L-alanine-D-glutamate-meso-2,6-diaminoheptanedioate + D-Alanine  (cytosol)

7. L-alanyl-gamma-D-glutamyl-meso-diaminopimelate hydrolase
   L-alanine-D-glutamate-meso-2,6-diaminoheptanedioate + H2O → Meso-2,6-Diaminoheptanedioate + L-alanine-D-glutamate  (cytosol)

8. L-alanyl-gamma-glutamate epimerase, EC 5.1.1.20
   L-alanine-D-glutamate ⇌ L-alanine-L-glutamate  (cytosol)
   Genes: WP_006272624.1

9. L-alanyl-gamma-L-glutamate peptidase, EC 3.4.13.18
   L-alanine-L-glutamate + H2O → L-Alanine + L-Glutamate  (cytosol)

10. UDP-N-acetylmuramate:L-alanyl-gamma-D-glutamyl-meso-diaminopimelate ligase
   L-alanine-D-glutamate-meso-2,6-diaminoheptanedioate + ATP + UDP-N-acetylmuramate → ADP + H+ + Phosphate + UDP-N-acetylmuramoyl-L-alanyl-D-gamma-glutamyl-meso-2,6-diaminopimelate  (cytosol)

11. GlcNAc-anhMurNAc transport in via proton symport (periplasm)
   N-Acetyl-D-glucosamine(anhydrous)N-Acetylmuramic acid [periplasm] + H+ [periplasm] → N-Acetyl-D-glucosamine(anhydrous)N-Acetylmuramic acid [cytosol] + H+ [cytosol]
   Genes: WP_006274561.1

12. N-Acetyl-D-glucosamine(anhydrous)N-Acetylmuramyl beta -1,4-N-acetylglucosaminidase
   N-Acetyl-D-glucosamine(anhydrous)N-Acetylmuramic acid + H2O → N-Acetyl-D-glucosamine + 1,6-anhydrous-N-Acetylmuramate  (cytosol)
   Genes: WP_006274104.1

13. N-acetylglucosamine kinase, EC 2.7.1.59
   N-Acetyl-D-glucosamine + ATP → N-Acetyl-D-glucosamine 6-phosphate + ADP + H+  (cytosol)

14. 1,6-anhydrous-N-Acetylmuramate kinase
   1,6-anhydrous-N-Acetylmuramate + ATP + H2O → N-acetylmuramate 6-phosphate + ADP + H+  (cytosol)
   Genes: WP_006274206.1

15. GlcNAc-anhMurNAc tetrapeptide transport in via proton symport (periplasm)
   N-Acetyl-D-glucosamine(anhydrous)N-Acetylmuramyl-tetrapeptide [periplasm] + H+ [periplasm] → N-Acetyl-D-glucosamine(anhydrous)N-Acetylmuramyl-tetrapeptide [cytosol] + H+ [cytosol]
   Genes: WP_006274561.1

16. N-Acetyl-D-glucosamine(anhydrous)N-Acetylmuramyl-tetrapeptide amidase
   N-Acetyl-D-glucosamine(anhydrous)N-Acetylmuramyl-tetrapeptide + H2O → L-alanine-D-glutamate-meso-2,6-diaminoheptanedioate-D-alanine + N-Acetyl-D-glucosamine(anhydrous)N-Acetylmuramic acid  (cytosol)
   Genes: WP_006271990.1

17. N-Acetyl-D-glucosamine(anhydrous)N-Acetylmuramyl-tetrapeptide beta -1,4-N-acetylglucosaminidase
   N-Acetyl-D-glucosamine(anhydrous)N-Acetylmuramyl-tetrapeptide + H2O → N-Acetyl-D-glucosamine + 1,6-anhydrous-N-Acetylmuramyl-tetrapeptide  (cytosol)
   Genes: WP_006274104.1

18. Anhydrous-N-Acetylmuramyl-tetrapeptide amidase
   1,6-anhydrous-N-Acetylmuramyl-tetrapeptide + H2O → L-alanine-D-glutamate-meso-2,6-diaminoheptanedioate-D-alanine + 1,6-anhydrous-N-Acetylmuramate  (cytosol)
   Genes: WP_006271990.1

19. Murein D,D-endopeptidase (murein4px4p) (periplasm)
   H2O + Two disacharide linked murein units, tetrapeptide corsslinked tetrapeptide (A2pm->D-ala) (middle of chain) → Two linked disacharide tetrapeptide murein units (uncrosslinked, middle of chain)  (periplasm)

20. Murein lytic transglycosylase (murein4p4p) (periplasm)
   Two linked disacharide tetrapeptide murein units (uncrosslinked, middle of chain) → 2 N-Acetyl-D-glucosamine(anhydrous)N-Acetylmuramyl-tetrapeptide  (periplasm)
   Genes: WP_006274064.1 or WP_006274567.1

21. Murein L,D-endopeptidase (murein5px3p) (periplasm)
   H2O + Two disacharide linked murein units, pentapeptide corsslinked tripeptide (A2pm->A2pm) (middle of chain) → Two linked disacharide pentapeptide and tripeptide murein units (uncrosslinked, middle of chain)  (periplasm)
   Genes: WP_006272409.1 or WP_006274345.1 or WP_006274718.1 or WP_006275066.1 or WP_006275103.1

22. Murein lytic transglycosylase (murein4p3p) (periplasm)
   Two linked disacharide tetrapeptide and tripeptide murein units (uncrosslinked, middle of chain) → N-Acetyl-D-glucosamine(anhydrous)N-Acetylmuramyl-tripeptide + N-Acetyl-D-glucosamine(anhydrous)N-Acetylmuramyl-tetrapeptide  (periplasm)
   Genes: WP_006274064.1 or WP_006274567.1

23. GlcNAc-anhMurNAc tripeptide transport in via proton symport (periplasm)
   N-Acetyl-D-glucosamine(anhydrous)N-Acetylmuramyl-tripeptide [periplasm] + H+ [periplasm] → N-Acetyl-D-glucosamine(anhydrous)N-Acetylmuramyl-tripeptide [cytosol] + H+ [cytosol]
   Genes: WP_006274561.1

24. N-Acetyl-D-glucosamine(anhydrous)N-Acetylmuramyl-tripeptide amidase
   N-Acetyl-D-glucosamine(anhydrous)N-Acetylmuramyl-tripeptide + H2O → L-alanine-D-glutamate-meso-2,6-diaminoheptanedioate + N-Acetyl-D-glucosamine(anhydrous)N-Acetylmuramic acid  (cytosol)
   Genes: WP_006271990.1

25. N-Acetyl-D-glucosamine(anhydrous)N-Acetylmuramyl-tripeptide beta -1,4-N-acetylglucosaminidase
   N-Acetyl-D-glucosamine(anhydrous)N-Acetylmuramyl-tripeptide + H2O → N-Acetyl-D-glucosamine + 1,6-anhydrous-N-Acetylmuramyl-tripeptide  (cytosol)
   Genes: WP_006274104.1

26. Anhydrous-N-Acetylmuramyl-tripeptide amidase
   1,6-anhydrous-N-Acetylmuramyl-tripeptide + H2O → L-alanine-D-glutamate-meso-2,6-diaminoheptanedioate + 1,6-anhydrous-N-Acetylmuramate  (cytosol)
   Genes: WP_006271990.1

27. Murein lytic transglycosylase (murein3p3p) (periplasm)
   Two linked disacharide tripeptide murein units (uncrosslinked, middle of chain) → 2 N-Acetyl-D-glucosamine(anhydrous)N-Acetylmuramyl-tripeptide  (periplasm)
   Genes: WP_006274064.1 or WP_006274567.1

Genes: WP_006271990.1, WP_006274104.1, WP_006274561.1, WP_006274196.1, WP_006272624.1, WP_006274206.1, WP_006272409.1, WP_006274345.1, WP_006274718.1, WP_006275066.1, WP_006275103.1, WP_006274064.1, WP_006274567.1

Subsystem: Murein Recycling